EMBL GEMs Bacillus ndiopicus: Threonine and Lysine Metabolism
Organism: Bacillus ndiopicus
13 reactions and 14 genes.
The model file names no subsystems; reactions are grouped by the subsystem or pathway that their identifiers have in BiGG, VMH, KEGG or MetaCyc, so a group may be only a fragment of its pathway.

1. Aspartate kinase (ASPK), EC 2.7.2.4
   L-Aspartate + ATP ⇌ 4-Phospho-L-aspartate + ADP  (cytosol)
   Genes: WP_042473453.1

2. Aspartate-semialdehyde dehydrogenase (ASAD), EC 1.2.1.11
   L-Aspartate 4-semialdehyde + NADP+ + Phosphate ⇌ 4-Phospho-L-aspartate + H+ + NADPH  (cytosol)
   Genes: WP_042472028.1

3. Homoserine dehydrogenase (NADPH) (HSDy), EC 1.1.1.3
   L-Homoserine + NADP+ ⇌ L-Aspartate 4-semialdehyde + H+ + NADPH  (cytosol)
   Genes: WP_042470470.1

4. Dihydrodipicolinate synthase (DHDPS)
   L-Aspartate 4-semialdehyde + Pyruvate → 2,3-Dihydrodipicolinate + H+ + 2 H2O  (cytosol)
   Genes: WP_042472030.1

5. Dihydrodipicolinate reductase (NADPH) (DHDPRy), EC 1.3.1.26
   2,3-Dihydrodipicolinate + H+ + NADPH → NADP+ + 2,3,4,5-Tetrahydrodipicolinate  (cytosol)
   Genes: WP_042478010.1

6. Tetrahydrodipicolinate succinylase (THDPS), EC 2.3.1.117
   H2O + Succinyl-CoA + 2,3,4,5-Tetrahydrodipicolinate → CoA + N-Succinyl-2-L-amino-6-oxoheptanedioate  (cytosol)
   Genes: WP_042476579.1

7. Succinyldiaminopimelate transaminase (SDPTA), EC 2.6.1.17
   2-Oxoglutarate + N-Succinyl-LL-2,6-diaminoheptanedioate ⇌ L-Glutamate + N-Succinyl-2-L-amino-6-oxoheptanedioate  (cytosol)
   Genes: WP_042475692.1

8. Homoserine kinase (HSK), EC 2.7.1.39
   ATP + L-Homoserine → ADP + H+ + O-Phospho-L-homoserine  (cytosol)
   Genes: WP_042477051.1

9. Threonine synthase (THRS), EC 4.2.3.1
   H2O + O-Phospho-L-homoserine → Phosphate + L-Threonine  (cytosol)
   Genes: WP_042477775.1

10. Succinyl-diaminopimelate desuccinylase (SDPDS), EC 3.5.1.18
   H2O + N-Succinyl-LL-2,6-diaminoheptanedioate → LL-2,6-Diaminoheptanedioate + Succinate  (cytosol)
   Genes: WP_042474513.1 or WP_042475365.1

11. Diaminopimelate epimerase (DAPE), EC 5.1.1.7
   LL-2,6-Diaminoheptanedioate ⇌ Meso-2,6-Diaminoheptanedioate  (cytosol)

12. Diaminopimelate decarboxylase (DAPDC), EC 4.1.1.20
   Meso-2,6-Diaminoheptanedioate + H+ → CO2 + L-Lysine  (cytosol)
   Genes: WP_042472226.1

13. Lysine decarboxylase (LYSDC), EC 4.1.1.18
   H+ + L-Lysine → 1,5-Diaminopentane + CO2  (cytosol)
   Genes: WP_042474469.1 or WP_042479119.1